Organism: Abyssicoccus albus. Proteins placed by automatic annotation (unreviewed entries).

Sub-pathway: protein N(6)-(lipoyl)lysine from lipoate
Step 1 of 2: lipoate--protein ligase (EC 6.3.1.20). Genes: EDD62_1118 (A0A3N5CA00)
  L-lysyl-[lipoyl-carrier protein] + (R)-lipoate + ATP = N(6)-[(R)-lipoyl]-L-lysyl-[lipoyl-carrier protein] + AMP + diphosphate + H(+) [RHEA:49288]

Pathway: protein lipoylation via exogenous pathway (protein modification) in Abyssicoccus albus.
